Hydrogen sulfide biosynthesis in Endocarpon pusillum

Class: Sulfur metabolism. Proteins placed by automatic annotation (unreviewed entries).

Sub-pathway: sulfite from sulfate
Step 1 of 3: sulfate adenylyltransferase (EC 2.7.7.4); adenylyl-sulfate kinase (EC 2.7.1.25). Genes: MET3 (GJ744_008625, A0A8H7E6R5)
  sulfate + ATP + H(+) = adenosine 5'-phosphosulfate + diphosphate [RHEA:18133]
  adenosine 5'-phosphosulfate + ATP = 3'-phosphoadenylyl sulfate + ADP + H(+) [RHEA:24152]
Step 2 of 3: adenylyl-sulfate kinase (EC 2.7.1.25). Genes: GJ744_007389 (A0A8H7E6D6)
  adenosine 5'-phosphosulfate + ATP = 3'-phosphoadenylyl sulfate + ADP + H(+) [RHEA:24152]
